S-adenosylmethioninamine biosynthesis in Cercospora berteroae

Class: Amine and polyamine biosynthesis. Proteins placed by automatic annotation (unreviewed entries).

Other members. Genes: CBER1_08109 (A0A2S6BTE4)
